Galactose metabolism in Ophiobolus disseminans

Class: Carbohydrate metabolism. Proteins placed by automatic annotation (unreviewed entries).

Member: galactokinase (EC 2.7.1.6). Genes: CC86DRAFT_196574 (A0A6A7A6A5)
  alpha-D-galactose + ATP = alpha-D-galactose 1-phosphate + ADP + H(+) [RHEA:13553]
Member: UDP-glucose--hexose-1-phosphate uridylyltransferase (EC 2.7.7.12). Genes: CC86DRAFT_326835 (A0A6A6ZTX7)
  alpha-D-galactose 1-phosphate + UDP-alpha-D-glucose = alpha-D-glucose 1-phosphate + UDP-alpha-D-galactose [RHEA:13989]
Member: UDP-glucose 4-epimerase (EC 5.1.3.2). Genes: CC86DRAFT_318472 (A0A6A7A7L0)
  UDP-alpha-D-glucose = UDP-alpha-D-galactose [RHEA:22168]
